Organism: Homo sapiens

Components:
- SACK1G (Scaffolding CK1 anchoring protein G, UniProt A6ND36)
- WDR62 (WD repeat-containing protein 62, UniProt O43379)
- KIF1B (Kinesin-like protein KIF1B, UniProt O60333)
- RAF1 (RAF proto-oncogene serine/threonine-protein kinase, UniProt P04049)
- ARAF (Serine/threonine-protein kinase A-Raf, UniProt P10398)
- HDAC4 (Histone deacetylase 4, UniProt P56524)
- EML3 (Echinoderm microtubule-associated protein-like 3, UniProt Q32P44)
- PTOV1 (Prostate tumor-overexpressed gene 1 protein, UniProt Q86YD1)
- RASSF8 (Ras association domain-containing protein 8, UniProt Q8NHQ8)
- AFAP1L1 (Actin filament-associated protein 1-like 1, UniProt Q8TED9)
- PARD3 (Partitioning defective 3 homolog, UniProt Q8TEW0)
- HDAC7 (Histone deacetylase 7, UniProt Q8WUI4)
- IRS2 (Insulin receptor substrate 2, UniProt Q9Y4H2)

hu.MAP: huMAP3_10898.1
Evidence: machine learning method evidence used in automatic assertion (ECO:0008004)

Complex: Predicted complex AFAP1L1-ARAF-EML3-HDAC4 and others
Complex Portal accession: CPX-17816